Protein translocation > endoplasmic reticulum > co-translational insertion system > SRP (signal recognition particle) complex > SRP72 component
Galdieria sulphuraria, MapMan bin assignment (Mercator4 X4, Ensembl Plants 39)

Identifier: 23.3.1.1.2
Parent bin: Protein translocation > endoplasmic reticulum > co-translational insertion system > SRP (signal recognition particle) complex

Genes assigned to this bin (1):
- Gasu_62520 (signal recognition particle subunit SRP72)
